LOC107816356 targets (part 1 of 2)
Nicotiana tabacum, PlantRegMap

Genes with the motif in their promoter (2847):
cox3, LOC107758909, LOC107759067, LOC107759152, LOC107759175, LOC107759180, LOC107759223, LOC107759275, LOC107759278, LOC107759279, LOC107759290, LOC107759328, LOC107759358, LOC107759361, LOC107759380, LOC107759408, LOC107759441, LOC107759550, LOC107759587, LOC107759598, LOC107759606, LOC107759659, LOC107759666, LOC107759712, LOC107759754,
LOC107759825, LOC107759840, LOC107759844, LOC107759884, LOC107759914, LOC107759943, LOC107759951, LOC107759952, LOC107759953, LOC107759992, LOC107760012, LOC107760021, LOC107760047, LOC107760078, LOC107760112, LOC107760176, LOC107760181, LOC107760183, LOC107760199, LOC107760200, LOC107760209, LOC107760278, LOC107760350, LOC107760359, LOC107760369,
LOC107760373, LOC107760405, LOC107760422, LOC107760434, LOC107760442, LOC107760447, LOC107760454, LOC107760481, LOC107760499, LOC107760565, LOC107760614, LOC107760639, LOC107760640, LOC107760642, LOC107760648, LOC107760655, LOC107760667, LOC107760683, LOC107760734, LOC107760752, LOC107760784, LOC107760787, LOC107760867, LOC107760869, LOC107760874,
LOC107760950, LOC107760994, LOC107761001, LOC107761087, LOC107761092, LOC107761123, LOC107761136, LOC107761140, LOC107761170, LOC107761207, LOC107761244, LOC107761247, LOC107761250, LOC107761266, LOC107761279, LOC107761297, LOC107761324, LOC107761336, LOC107761367, LOC107761372, LOC107761397, LOC107761460, LOC107761468, LOC107761499, LOC107761530,
LOC107761577, LOC107761588, LOC107761612, LOC107761628, LOC107761664, LOC107761665, LOC107761692, LOC107761699, LOC107761742, LOC107761755, LOC107761766, LOC107761774, LOC107761783, LOC107761833, LOC107761838, LOC107761878, LOC107761945, LOC107761978, LOC107761990, LOC107762033, LOC107762036, LOC107762037, LOC107762066, LOC107762072, LOC107762079,
LOC107762123, LOC107762144, LOC107762155, LOC107762181, LOC107762210, LOC107762214, LOC107762227, LOC107762233, LOC107762290, LOC107762292, LOC107762315, LOC107762347, LOC107762387, LOC107762433, LOC107762470, LOC107762475, LOC107762482, LOC107762520, LOC107762574, LOC107762670, LOC107762722, LOC107762761, LOC107762762, LOC107762799, LOC107762854,
LOC107762869, LOC107762875, LOC107762965, LOC107763002, LOC107763035, LOC107763053, LOC107763119, LOC107763135, LOC107763196, LOC107763228, LOC107763301, LOC107763312, LOC107763317, LOC107763322, LOC107763405, LOC107763424, LOC107763459, LOC107763473, LOC107763580, LOC107763584, LOC107763592, LOC107763678, LOC107763783, LOC107763791, LOC107763793,
LOC107763841, LOC107763877, LOC107763899, LOC107763937, LOC107763942, LOC107763961, LOC107763964, LOC107763997, LOC107764090, LOC107764097, LOC107764113, LOC107764231, LOC107764252, LOC107764258, LOC107764281, LOC107764297, LOC107764344, LOC107764398, LOC107764440, LOC107764548, LOC107764579, LOC107764588, LOC107764624, LOC107764646, LOC107764647,
LOC107764704, LOC107764749, LOC107764752, LOC107764768, LOC107764793, LOC107764797, LOC107764802, LOC107764820, LOC107764865, LOC107764879, LOC107764887, LOC107764896, LOC107764909, LOC107764943, LOC107764992, LOC107764995, LOC107765034, LOC107765035, LOC107765056, LOC107765074, LOC107765109, LOC107765174, LOC107765191, LOC107765212, LOC107765229,
LOC107765283, LOC107765393, LOC107765428, LOC107765443, LOC107765456, LOC107765498, LOC107765506, LOC107765545, LOC107765593, LOC107765655, LOC107765739, LOC107765750, LOC107765761, LOC107765814, LOC107765830, LOC107765845, LOC107765896, LOC107765897, LOC107765934, LOC107765971, LOC107766026, LOC107766036, LOC107766043, LOC107766062, LOC107766107,
LOC107766138, LOC107766156, LOC107766165, LOC107766166, LOC107766175, LOC107766179, LOC107766191, LOC107766193, LOC107766203, LOC107766219, LOC107766235, LOC107766243, LOC107766260, LOC107766286, LOC107766295, LOC107766353, LOC107766354, LOC107766358, LOC107766359, LOC107766372, LOC107766390, LOC107766394, LOC107766402, LOC107766413, LOC107766426,
LOC107766448, LOC107766462, LOC107766504, LOC107766505, LOC107766563, LOC107766572, LOC107766573, LOC107766578, LOC107766596, LOC107766767, LOC107766788, LOC107766794, LOC107766893, LOC107766913, LOC107766920, LOC107766963, LOC107767028, LOC107767045, LOC107767046, LOC107767071, LOC107767082, LOC107767083, LOC107767098, LOC107767099, LOC107767110,
LOC107767111, LOC107767159, LOC107767183, LOC107767190, LOC107767204, LOC107767224, LOC107767302, LOC107767331, LOC107767350, LOC107767356, LOC107767372, LOC107767402, LOC107767488, LOC107767501, LOC107767525, LOC107767556, LOC107767561, LOC107767601, LOC107767622, LOC107767635, LOC107767645, LOC107767675, LOC107767747, LOC107767780, LOC107767861,
LOC107767909, LOC107767938, LOC107768013, LOC107768058, LOC107768063, LOC107768167, LOC107768203, LOC107768250, LOC107768264, LOC107768266, LOC107768278, LOC107768361, LOC107768386, LOC107768409, LOC107768495, LOC107768506, LOC107768529, LOC107768531, LOC107768547, LOC107768552, LOC107768561, LOC107768587, LOC107768593, LOC107768602, LOC107768606,
LOC107768646, LOC107768701, LOC107768726, LOC107768737, LOC107768750, LOC107768776, LOC107768778, LOC107768796, LOC107768806, LOC107768807, LOC107768813, LOC107768861, LOC107768888, LOC107768897, LOC107768915, LOC107768951, LOC107768977, LOC107768978, LOC107768989, LOC107769021, LOC107769023, LOC107769025, LOC107769046, LOC107769066, LOC107769102,
LOC107769136, LOC107769181, LOC107769220, LOC107769253, LOC107769277, LOC107769282, LOC107769353, LOC107769354, LOC107769362, LOC107769373, LOC107769376, LOC107769379, LOC107769405, LOC107769486, LOC107769517, LOC107769544, LOC107769596, LOC107769620, LOC107769645, LOC107769689, LOC107769735, LOC107769736, LOC107769744, LOC107769746, LOC107769747,
LOC107769884, LOC107769896, LOC107769922, LOC107769946, LOC107769967, LOC107769973, LOC107770014, LOC107770030, LOC107770035, LOC107770071, LOC107770107, LOC107770113, LOC107770139, LOC107770207, LOC107770235, LOC107770261, LOC107770314, LOC107770334, LOC107770347, LOC107770380, LOC107770476, LOC107770499, LOC107770504, LOC107770525, LOC107770591,
LOC107770621, LOC107770623, LOC107770651, LOC107770656, LOC107770689, LOC107770704, LOC107770715, LOC107770745, LOC107770755, LOC107770760, LOC107770797, LOC107770817, LOC107770875, LOC107770877, LOC107770890, LOC107770913, LOC107770914, LOC107770927, LOC107770933, LOC107770946, LOC107770967, LOC107770979, LOC107770980, LOC107770986, LOC107771002,
LOC107771047, LOC107771059, LOC107771065, LOC107771082, LOC107771084, LOC107771106, LOC107771121, LOC107771151, LOC107771183, LOC107771185, LOC107771214, LOC107771232, LOC107771241, LOC107771253, LOC107771338, LOC107771357, LOC107771358, LOC107771405, LOC107771476, LOC107771605, LOC107771609, LOC107771612, LOC107771613, LOC107771630, LOC107771661,
LOC107771664, LOC107771699, LOC107771727, LOC107771765, LOC107771773, LOC107771778, LOC107771785, LOC107771800, LOC107771834, LOC107771876, LOC107771911, LOC107771913, LOC107771916, LOC107771949, LOC107771972, LOC107771981, LOC107772005, LOC107772033, LOC107772037, LOC107772051, LOC107772102, LOC107772113, LOC107772157, LOC107772161, LOC107772165,
LOC107772171, LOC107772196, LOC107772208, LOC107772239, LOC107772270, LOC107772271, LOC107772372, LOC107772399, LOC107772423, LOC107772459, LOC107772464, LOC107772468, LOC107772481, LOC107772508, LOC107772515, LOC107772530, LOC107772556, LOC107772604, LOC107772609, LOC107772622, LOC107772623, LOC107772806, LOC107772872, LOC107772885, LOC107772903,
LOC107772905, LOC107772982, LOC107772984, LOC107773037, LOC107773044, LOC107773066, LOC107773087, LOC107773102, LOC107773132, LOC107773157, LOC107773189, LOC107773192, LOC107773335, LOC107773377, LOC107773415, LOC107773513, LOC107773547, LOC107773555, LOC107773563, LOC107773566, LOC107773583, LOC107773623, LOC107773643, LOC107773674, LOC107773757,
LOC107773763, LOC107773770, LOC107773829, LOC107773845, LOC107773909, LOC107773913, LOC107773921, LOC107773923, LOC107773949, LOC107773950, LOC107773952, LOC107774010, LOC107774020, LOC107774024, LOC107774040, LOC107774052, LOC107774069, LOC107774123, LOC107774150, LOC107774175, LOC107774177, LOC107774181, LOC107774206, LOC107774244, LOC107774276,
LOC107774281, LOC107774320, LOC107774346, LOC107774361, LOC107774375, LOC107774398, LOC107774400, LOC107774415, LOC107774466, LOC107774486, LOC107774529, LOC107774553, LOC107774556, LOC107774560, LOC107774567, LOC107774581, LOC107774596, LOC107774647, LOC107774687, LOC107774690, LOC107774750, LOC107774759, LOC107774812, LOC107774820, LOC107774848,
LOC107774851, LOC107774857, LOC107774888, LOC107774894, LOC107774899, LOC107774938, LOC107774966, LOC107774972, LOC107774979, LOC107774981, LOC107775002, LOC107775029, LOC107775035, LOC107775078, LOC107775114, LOC107775125, LOC107775142, LOC107775148, LOC107775149, LOC107775153, LOC107775157, LOC107775206, LOC107775246, LOC107775263, LOC107775294,
LOC107775328, LOC107775343, LOC107775358, LOC107775382, LOC107775383, LOC107775443, LOC107775450, LOC107775491, LOC107775494, LOC107775509, LOC107775554, LOC107775555, LOC107775570, LOC107775589, LOC107775625, LOC107775639, LOC107775707, LOC107775720, LOC107775756, LOC107775757, LOC107775767, LOC107775768, LOC107775775, LOC107775831, LOC107775844,
LOC107775864, LOC107775870, LOC107775873, LOC107775883, LOC107775896, LOC107775910, LOC107775951, LOC107775967, LOC107775997, LOC107776023, LOC107776036, LOC107776050, LOC107776104, LOC107776122, LOC107776149, LOC107776175, LOC107776205, LOC107776217, LOC107776242, LOC107776288, LOC107776314, LOC107776343, LOC107776401, LOC107776416, LOC107776430,
LOC107776436, LOC107776460, LOC107776461, LOC107776477, LOC107776495, LOC107776630, LOC107776640, LOC107776656, LOC107776660, LOC107776664, LOC107776706, LOC107776722, LOC107776729, LOC107776739, LOC107776750, LOC107776754, LOC107776766, LOC107776786, LOC107776792, LOC107776800, LOC107776807, LOC107776848, LOC107776886, LOC107776903, LOC107776938,
LOC107776941, LOC107776950, LOC107777002, LOC107777092, LOC107777113, LOC107777145, LOC107777171, LOC107777199, LOC107777228, LOC107777253, LOC107777280, LOC107777312, LOC107777420, LOC107777446, LOC107777459, LOC107777500, LOC107777527, LOC107777528, LOC107777552, LOC107777574, LOC107777628, LOC107777696, LOC107777731, LOC107777800, LOC107777806,
LOC107777809, LOC107777878, LOC107777897, LOC107777924, LOC107777925, LOC107777939, LOC107777958, LOC107777974, LOC107777997, LOC107778040, LOC107778061, LOC107778071, LOC107778111, LOC107778181, LOC107778212, LOC107778268, LOC107778301, LOC107778305, LOC107778312, LOC107778318, LOC107778323, LOC107778354, LOC107778381, LOC107778432, LOC107778456,
LOC107778471, LOC107778558, LOC107778566, LOC107778575, LOC107778582, LOC107778635, LOC107778697, LOC107778746, LOC107778786, LOC107778787, LOC107778809, LOC107778868, LOC107778945, LOC107778955, LOC107778958, LOC107778959, LOC107778964, LOC107779027, LOC107779073, LOC107779085, LOC107779115, LOC107779233, LOC107779290, LOC107779384, LOC107779460,
LOC107779488, LOC107779494, LOC107779514, LOC107779546, LOC107779584, LOC107779601, LOC107779606, LOC107779614, LOC107779619, LOC107779660, LOC107779746, LOC107779899, LOC107779923, LOC107779940, LOC107779945, LOC107779967, LOC107780013, LOC107780082, LOC107780127, LOC107780183, LOC107780197, LOC107780208, LOC107780253, LOC107780389, LOC107780393,
LOC107780424, LOC107780445, LOC107780446, LOC107780457, LOC107780541, LOC107780619, LOC107780674, LOC107780720, LOC107780722, LOC107780744, LOC107780772, LOC107780783, LOC107780854, LOC107780870, LOC107780876, LOC107780888, LOC107780933, LOC107780937, LOC107780949, LOC107780974, LOC107780978, LOC107781014, LOC107781047, LOC107781099, LOC107781115,
LOC107781126, LOC107781166, LOC107781168, LOC107781180, LOC107781194, LOC107781197, LOC107781201, LOC107781217, LOC107781317, LOC107781336, LOC107781345, LOC107781367, LOC107781393, LOC107781418, LOC107781424, LOC107781436, LOC107781438, LOC107781454, LOC107781460, LOC107781467, LOC107781498, LOC107781506, LOC107781558, LOC107781561, LOC107781589,
LOC107781613, LOC107781639, LOC107781641, LOC107781660, LOC107781674, LOC107781703, LOC107781727, LOC107781750, LOC107781761, LOC107781766, LOC107781800, LOC107781829, LOC107781830, LOC107781908, LOC107781910, LOC107781923, LOC107781930, LOC107781960, LOC107782003, LOC107782013, LOC107782020, LOC107782070, LOC107782087, LOC107782091, LOC107782092,
LOC107782109, LOC107782141, LOC107782152, LOC107782166, LOC107782181, LOC107782202, LOC107782225, LOC107782240, LOC107782262, LOC107782263, LOC107782274, LOC107782285, LOC107782289, LOC107782340, LOC107782370, LOC107782430, LOC107782435, LOC107782444, LOC107782465, LOC107782486, LOC107782505, LOC107782508, LOC107782520, LOC107782521, LOC107782554,
LOC107782603, LOC107782604, LOC107782605, LOC107782693, LOC107782698, LOC107782714, LOC107782741, LOC107782742, LOC107782768, LOC107782786, LOC107782802, LOC107782805, LOC107782840, LOC107782844, LOC107782854, LOC107782890, LOC107783027, LOC107783104, LOC107783120, LOC107783137, LOC107783165, LOC107783166, LOC107783266, LOC107783309, LOC107783374,
LOC107783446, LOC107783471, LOC107783487, LOC107783531, LOC107783540, LOC107783542, LOC107783543, LOC107783583, LOC107783660, LOC107783667, LOC107783776, LOC107783839, LOC107783840, LOC107783872, LOC107783876, LOC107783903, LOC107783914, LOC107783958, LOC107783961, LOC107784023, LOC107784026, LOC107784041, LOC107784069, LOC107784073, LOC107784078,
LOC107784090, LOC107784093, LOC107784095, LOC107784112, LOC107784147, LOC107784154, LOC107784157, LOC107784188, LOC107784201, LOC107784218, LOC107784226, LOC107784254, LOC107784260, LOC107784270, LOC107784271, LOC107784319, LOC107784327, LOC107784373, LOC107784486, LOC107784543, LOC107784548, LOC107784553, LOC107784556, LOC107784557, LOC107784669,
LOC107784672, LOC107784675, LOC107784717, LOC107784757, LOC107784788, LOC107784830, LOC107784885, LOC107784912, LOC107784918, LOC107784954, LOC107784975, LOC107785025, LOC107785027, LOC107785066, LOC107785069, LOC107785089, LOC107785108, LOC107785109, LOC107785125, LOC107785134, LOC107785170, LOC107785182, LOC107785199, LOC107785269, LOC107785286,
LOC107785303, LOC107785312, LOC107785334, LOC107785381, LOC107785437, LOC107785462, LOC107785502, LOC107785533, LOC107785615, LOC107785635, LOC107785657, LOC107785698, LOC107785773, LOC107785797, LOC107785874, LOC107785913, LOC107785914, LOC107785916, LOC107785935, LOC107785963, LOC107786028, LOC107786035, LOC107786069, LOC107786073, LOC107786080,
LOC107786115, LOC107786153, LOC107786176, LOC107786182, LOC107786193, LOC107786208, LOC107786294, LOC107786298, LOC107786353, LOC107786355, LOC107786372, LOC107786424, LOC107786452, LOC107786471, LOC107786480, LOC107786564, LOC107786642, LOC107786647, LOC107786652, LOC107786668, LOC107786674, LOC107786684, LOC107786685, LOC107786700, LOC107786704,
LOC107786706, LOC107786709, LOC107786727, LOC107786730, LOC107786753, LOC107786782, LOC107786805, LOC107786812, LOC107786850, LOC107786867, LOC107786959, LOC107786980, LOC107786983, LOC107786999, LOC107787033, LOC107787083, LOC107787169, LOC107787239, LOC107787249, LOC107787288, LOC107787327, LOC107787386, LOC107787397, LOC107787424, LOC107787460,
LOC107787510, LOC107787531, LOC107787533, LOC107787556, LOC107787570, LOC107787581, LOC107787655, LOC107787682, LOC107787724, LOC107787812, LOC107787842, LOC107787863, LOC107787868, LOC107787954, LOC107787980, LOC107787983, LOC107787985, LOC107787988, LOC107788009, LOC107788025, LOC107788033, LOC107788057, LOC107788059, LOC107788116, LOC107788131,
LOC107788179, LOC107788180, LOC107788205, LOC107788239, LOC107788254, LOC107788307, LOC107788310, LOC107788342, LOC107788388, LOC107788492, LOC107788498, LOC107788509, LOC107788580, LOC107788585, LOC107788692, LOC107788710, LOC107788757, LOC107788761, LOC107788781, LOC107788817, LOC107788855, LOC107788859, LOC107788861, LOC107788882, LOC107788890,
LOC107788897, LOC107788909, LOC107788944, LOC107788948, LOC107788950, LOC107789001, LOC107789012, LOC107789024, LOC107789086, LOC107789133, LOC107789171, LOC107789214, LOC107789215, LOC107789252, LOC107789253, LOC107789257, LOC107789264, LOC107789270, LOC107789291, LOC107789300, LOC107789308, LOC107789317, LOC107789323, LOC107789381, LOC107789386,
LOC107789400, LOC107789403, LOC107789411, LOC107789425, LOC107789511, LOC107789540, LOC107789567, LOC107789583, LOC107789586, LOC107789596, LOC107789598, LOC107789623, LOC107789665, LOC107789738, LOC107789739, LOC107789750, LOC107789756, LOC107789772, LOC107789773, LOC107789797, LOC107789870, LOC107789887, LOC107789994, LOC107790068, LOC107790075,
LOC107790079, LOC107790083, LOC107790107, LOC107790164, LOC107790189, LOC107790213, LOC107790283, LOC107790316, LOC107790319, LOC107790321, LOC107790432, LOC107790463, LOC107790464, LOC107790480, LOC107790518, LOC107790521, LOC107790530, LOC107790579, LOC107790618, LOC107790633, LOC107790721, LOC107790726, LOC107790807, LOC107790814, LOC107790857,
LOC107790869, LOC107790907, LOC107791010, LOC107791045, LOC107791084, LOC107791091, LOC107791094, LOC107791155, LOC107791248, LOC107791249, LOC107791304, LOC107791351, LOC107791363, LOC107791405, LOC107791419, LOC107791442, LOC107791493, LOC107791521, LOC107791523, LOC107791524, LOC107791525, LOC107791537, LOC107791545, LOC107791555, LOC107791557,
LOC107791571, LOC107791602, LOC107791623, LOC107791673, LOC107791680, LOC107791695, LOC107791704, LOC107791713, LOC107791747, LOC107791749, LOC107791752, LOC107791768, LOC107791783, LOC107791838, LOC107791866, LOC107791890, LOC107791919, LOC107791952, LOC107791975, LOC107792009, LOC107792029, LOC107792031, LOC107792090, LOC107792115, LOC107792144,
LOC107792163, LOC107792203, LOC107792214, LOC107792215, LOC107792246, LOC107792266, LOC107792277, LOC107792346, LOC107792350, LOC107792372, LOC107792387, LOC107792388, LOC107792410, LOC107792412, LOC107792455, LOC107792490, LOC107792493, LOC107792512, LOC107792545, LOC107792553, LOC107792582, LOC107792583, LOC107792603, LOC107792611, LOC107792648,
LOC107792660, LOC107792725, LOC107792729, LOC107792731, LOC107792755, LOC107792765, LOC107792784, LOC107792801, LOC107792814, LOC107792829, LOC107792833, LOC107792837, LOC107792938, LOC107792968, LOC107792976, LOC107792980, LOC107793062, LOC107793064, LOC107793084, LOC107793090, LOC107793091, LOC107793118, LOC107793119, LOC107793127, LOC107793168,
LOC107793175, LOC107793198, LOC107793210, LOC107793266, LOC107793300, LOC107793305, LOC107793306, LOC107793340, LOC107793385, LOC107793396, LOC107793413, LOC107793417, LOC107793513, LOC107793526, LOC107793564, LOC107793566, LOC107793578, LOC107793590, LOC107793610, LOC107793639, LOC107793682, LOC107793701, LOC107793733, LOC107793736, LOC107793759,
LOC107793813, LOC107794004, LOC107794042, LOC107794060, LOC107794064, LOC107794065, LOC107794066, LOC107794067, LOC107794168, LOC107794250, LOC107794265, LOC107794298, LOC107794313, LOC107794327, LOC107794342, LOC107794350, LOC107794371, LOC107794391, LOC107794399, LOC107794413, LOC107794447, LOC107794465, LOC107794483, LOC107794512, LOC107794536,
LOC107794539, LOC107794551, LOC107794564, LOC107794574, LOC107794596, LOC107794618, LOC107794634, LOC107794636, LOC107794638, LOC107794644, LOC107794673, LOC107794735, LOC107794769, LOC107794792, LOC107794798, LOC107794824, LOC107794842, LOC107794857, LOC107794895, LOC107794917, LOC107794935, LOC107794948, LOC107794965, LOC107794990, LOC107794991,
LOC107795020, LOC107795109, LOC107795124, LOC107795150, LOC107795179, LOC107795184, LOC107795246, LOC107795288, LOC107795364, LOC107795385, LOC107795411, LOC107795450, LOC107795511, LOC107795521, LOC107795549, LOC107795560, LOC107795647, LOC107795701, LOC107795748, LOC107795749, LOC107795779, LOC107795810, LOC107795827, LOC107795846, LOC107795855,
LOC107795857, LOC107795889, LOC107795898, LOC107795919, LOC107795926, LOC107795929, LOC107795976, LOC107795981, LOC107796015, LOC107796110, LOC107796130, LOC107796214, LOC107796304, LOC107796356, LOC107796366, LOC107796374, LOC107796394, LOC107796398, LOC107796408, LOC107796444, LOC107796478, LOC107796504, LOC107796514, LOC107796528, LOC107796565
